Organism: Plasticicumulans lactativorans. Proteins placed by automatic annotation (unreviewed entries).

Sub-pathway: UDP from UMP (UMPK route)
Step 1 of 1: UMP kinase (EC 2.7.4.22). Genes: pyrH (EV699_10195, A0A4R2LG61)
  UMP + ATP = UDP + ADP [RHEA:24400]

Sub-pathway: CTP from UDP
Step 2 of 2: CTP synthase (glutamine hydrolyzing) (EC 6.3.4.2). Genes: pyrG (EV699_102230, A0A4R2LUF4)
  UTP + L-glutamine + ATP + H2O = CTP + L-glutamate + ADP + phosphate + 2 H(+) [RHEA:26426]
  UTP + NH4(+) + ATP = CTP + ADP + phosphate + 2 H(+) [RHEA:16597]
  L-glutamine + H2O = L-glutamate + NH4(+) [RHEA:15889]

Pathway: CTP biosynthesis via de novo pathway (pyrimidine metabolism) in Plasticicumulans lactativorans.
